# Nrcam
Organism: Mus musculus (translated from human by orthology)
Evidence: text mining, prediction, high-throughput screens or automatic expansion of pathway diagrams; not curated as such by hand
Identifier: Q810U4
Protein name: Neuronal cell adhesion molecule

Text-mined or predicted regulation:
Ar (Androgen receptor) regulates transcription of Nrcam [HTRIdb, ReMap, DoRothEA confidence D; PMID 20610535]
Hnf4a (Hepatocyte nuclear factor 4-alpha) induces transcription of Nrcam [ExTRI, PAZAR, DoRothEA confidence D; PMID 12183361]
Transcription factors without a cited paper, each regulates transcription of Nrcam: Ahr, Arid3a, Arnt, Ascl1, Atf2, Bach1, Bhlhe22, Cbx2, Cdx2, Cebpb, Cebpg, Creb3, Crem, Erg, Esrra, Fosl1, Fosl2, Foxa2, Foxm1, Gata6, Grhl2, Hnf1b, Irf9, Jun, Junb, Jund, Klf9, Mafb, Maff, Mafg, Mafk, Max, Mef2a, Meis1, Meis2, Mitf, Nanog, Ncoa1, Ncoa2, Ncoa3, Nfe2, Nfe2l1, Nfe2l2, Nfic, Nme2, Nr2f2, Nr3c1, Nr5a2, Pax5, Pax8, Pbx2, Pdx1, Pknox1, Pou4f2, Pou5f1, Rbpj, Rela, Runx2, Smad4, Sox11, Sox6, Tcf12, Tcf7, Tead4, Terf1, Terf2, Twist1, Zfp217, Zfp384, Znf143, Znf24, Znf750 [ReMap, DoRothEA confidence D]; Batf, Runx3 [HOCOMOCO, ReMap, DoRothEA confidence C]; Cebpa, E2f1, E2f4, Egr1 [PAZAR, DoRothEA confidence D]; Ctcf [ENCODE-proximal, PAZAR, ReMap, DoRothEA confidence B]; Esr1, Fos, Foxa1, Gata2, Spi1, Tal1, Tfap2c [PAZAR, ReMap, DoRothEA confidence B]; Sox2 [ARACNe-GTEx, ReMap, DoRothEA confidence C]; Stat1 [ARACNe-GTEx, PAZAR, DoRothEA confidence D]